A KEGG organism pathway
Organism: Clostridium scindens (Prokaryotes > Bacteria > Clostridia > Lachnoclostridium)
Derived from the reference map by orthology, which does not show that the pathway is active here.

[Reaction sequence 1 (genes listed for only part of it)]
1. CO2 + D-Ribulose 1,5-bisphosphate => 3-Phospho-D-glycerate. Reaction R00024. No gene is listed for this step.
2. 3-Phospho-D-glycerate => 3-Phospho-D-glyceroyl phosphate. ATP + 3-Phospho-D-glycerate <=> ADP + 3-Phospho-D-glyceroyl phosphate (R01512, EC 2.7.2.3). Catalysed by phosphoglycerate kinase: pgk (HDCHBGLK_03160).
3. 3-Phospho-D-glyceroyl phosphate => D-Glyceraldehyde 3-phosphate. D-Glyceraldehyde 3-phosphate + Orthophosphate + NAD+ <=> 3-Phospho-D-glyceroyl phosphate + NADH + H+ (R01061, EC 1.2.1.12). Catalysed by glyceraldehyde 3-phosphate dehydrogenase (phosphorylating): gap (HDCHBGLK_03161), gap1 (HDCHBGLK_03421).
4. D-Glyceraldehyde 3-phosphate <=> Glycerone phosphate (R01015, EC 5.3.1.1). Catalysed by triosephosphate isomerase (TIM): tpiA (HDCHBGLK_03159).
5. D-Glyceraldehyde 3-phosphate + Glycerone phosphate => D-Fructose 1,6-bisphosphate. D-Fructose 1,6-bisphosphate <=> Glycerone phosphate + D-Glyceraldehyde 3-phosphate (R01068, EC 4.1.2.13). Catalysed by fructose-bisphosphate aldolase, class I: fda_2 (HDCHBGLK_01903); fructose-bisphosphate aldolase, class II: fba_1 (HDCHBGLK_00647), fbaA (HDCHBGLK_00652), fba_2 (HDCHBGLK_00654), gatY (HDCHBGLK_01957).
6. D-Fructose 1,6-bisphosphate => D-Fructose 6-phosphate. D-Fructose 1,6-bisphosphate + H2O <=> D-Fructose 6-phosphate + Orthophosphate (R00762, EC 3.1.3.11). Catalysed by fructose-1,6-bisphosphatase III: fbp (HDCHBGLK_00035).
7. D-Fructose 6-phosphate + D-Glyceraldehyde 3-phosphate <=> D-Erythrose 4-phosphate + D-Xylulose 5-phosphate (R01067, EC 2.2.1.1). Catalysed by transketolase: dxs_1 (HDCHBGLK_00806), tkt_1 (HDCHBGLK_00807), fas2 (HDCHBGLK_00841), dxs_2 (HDCHBGLK_00842), tktA (HDCHBGLK_01315), dxs_3 (HDCHBGLK_01316), tkt_2 (HDCHBGLK_01679).
8. D-Erythrose 4-phosphate + Glycerone phosphate => Sedoheptulose 1,7-bisphosphate. Sedoheptulose 1,7-bisphosphate <=> Glycerone phosphate + D-Erythrose 4-phosphate (R01829, EC 4.1.2.13). Catalysed by fructose-bisphosphate aldolase, class I: fda_2; fructose-bisphosphate aldolase, class II: fba_1, fbaA, fba_2, gatY.
9. From the product of step 7: D-Erythrose 4-phosphate + D-Fructose 6-phosphate => Sedoheptulose 7-phosphate + D-Glyceraldehyde 3-phosphate. Sedoheptulose 7-phosphate + D-Glyceraldehyde 3-phosphate <=> D-Erythrose 4-phosphate + D-Fructose 6-phosphate (R08575, EC 2.2.1.2). Catalysed by transaldolase: tal (HDCHBGLK_01314).
10. From the product of step 8: Sedoheptulose 1,7-bisphosphate => Sedoheptulose 7-phosphate. Reaction R01845. No gene is listed for this step.
11. Sedoheptulose 7-phosphate + D-Glyceraldehyde 3-phosphate <=> D-Ribose 5-phosphate + D-Xylulose 5-phosphate (R01641, EC 2.2.1.1). Catalysed by transketolase: dxs_1, tkt_1, fas2, dxs_2, tktA, dxs_3, tkt_2.
12. D-Ribose 5-phosphate <=> D-Ribulose 5-phosphate (R01056, EC 5.3.1.6). Catalysed by ribose 5-phosphate isomerase B: rpiB_1 (HDCHBGLK_00708), rpiB_2 (HDCHBGLK_00744), rpiB_3 (HDCHBGLK_00745), rpiB_4 (HDCHBGLK_01732).
13. From the product of step 11: D-Xylulose 5-phosphate => D-Ribulose 5-phosphate. D-Ribulose 5-phosphate <=> D-Xylulose 5-phosphate (R01529, EC 5.1.3.1). Catalysed by ribulose-phosphate 3-epimerase: rpe (HDCHBGLK_01850).
14. D-Ribulose 5-phosphate => D-Ribulose 1,5-bisphosphate. Reaction R01523. No gene is listed for this step.

[Further reactions]
- Pyruvate => Phosphoenolpyruvate. ATP + Pyruvate + Orthophosphate <=> AMP + Phosphoenolpyruvate + Diphosphate (R00206, EC 2.7.9.1). Catalysed by pyruvate, orthophosphate dikinase: ppdK (HDCHBGLK_00184).
- Oxaloacetate => Phosphoenolpyruvate. ATP + Oxaloacetate <=> ADP + Phosphoenolpyruvate + CO2 (R00341, EC 4.1.1.49). Catalysed by phosphoenolpyruvate carboxykinase (ATP): HDCHBGLK_00147.

[Compounds on the reference map, across all species]
H2O; CO2; Pyruvate; Oxaloacetate; L-Alanine; L-Aspartate; Phosphoenolpyruvate; D-Fructose 6-phosphate; Glycerone phosphate; D-Ribose 5-phosphate; D-Glyceraldehyde 3-phosphate; (S)-Malate; 3-Phospho-D-glycerate; D-Ribulose 5-phosphate; D-Xylulose 5-phosphate; 3-Phospho-D-glyceroyl phosphate; D-Erythrose 4-phosphate; D-Fructose 1,6-bisphosphate; Sedoheptulose 1,7-bisphosphate; D-Ribulose 1,5-bisphosphate; Sedoheptulose 7-phosphate

This pathway is Carbon fixation in photosynthetic organisms - Clostridium scindens.
KEGG pathway csci00710
Class: Metabolism > Energy metabolism

[Related pathways]
- Glycolysis / Gluconeogenesis; Phenylalanine, tyrosine and tryptophan biosynthesis; Glyoxylate and dicarboxylate metabolism; Other carbon fixation pathways
